Nucleotide interconversion in Acinetobacter baumannii LAC 4
Subsystem of AGORA2 Acinetobacter baumannii LAC 4, a genome-scale metabolic model of Acinetobacter baumannii LAC 4, version 2.01. It holds 48 reactions and 30 genes.

reaction | equation | compartment | EC | gene rule | PMID
Adenylate Kinase | AMP + ATP <=> 2 ADP | cytosol | 2.7.4.3 | RR41_RS09040 | -
adenylate kinase (Inorganic triphosphate) | AMP + triphosphate(5-) <=> ADP + Diphosphate | cytosol | 2.7.4.3 | RR41_RS09040 | -
Adenylate Cyclase | ATP => 3,5-cyclic AMP(1-) + Diphosphate | cytosol | 4.6.1.1 | (RR41_RS05170 or RR41_RS12315) or (RR41_RS05170 or RR41_RS12315) | -
ADPribose Diphosphatase | ADPribose + H2O => AMP + 2 H+ + alpha-D-Ribose 5-phosphate | cytosol | 3.6.1.13 | RR41_RS06520 or RR41_RS17720 | -
Adenylosuccinate Synthase | L-aspartate + GTP + IMP => N6-(1,2-Dicarboxyethyl)-AMP + GDP + 2 H+ + phosphate | cytosol | 6.3.4.4 | RR41_RS10015 | -
Ap4A hydrolase | P(1),P(4)-bis(5-adenosyl) tetraphosphate(4-) + H2O => 2 ADP + 2 H+ | cytosol | 3.6.1.41 | RR41_RS02590 | -
3, 5-Bisphosphate Nucleotidase | H2O + adenosine 3,5-bismonophosphate(4-) => AMP + phosphate | cytosol | 3.1.3.7, 3.1.3.97 | RR41_RS12260 | -
Cytidylate Kinase (CMP) | ATP + CMP <=> ADP + CDP | cytosol | 2.7.4.14, 2.7.4.25 | RR41_RS12130 | -
Nucleoside-Diphosphate Kinase (ATP:CDP) | ATP + CDP <=> ADP + CTP | cytosol | 2.7.4.6 | RR41_RS16465 | -
dCTP deaminase | CTP + H2O + H+ => Ammonium + UTP | cytosol | 3.5.4.13 | RR41_RS15340 | -
CTP Synthase (NH3) | ATP + Ammonium + UTP => ADP + CTP + 2 H+ + phosphate | cytosol | 6.3.4.2 | RR41_RS13840 | -
Nucleoside-Diphosphate Kinase (ATP:UDP) | ATP + UDP <=> ADP + UTP | cytosol | 2.7.4.6 | RR41_RS16465 | -
Ribonucleoside-Diphosphate Reductase (CDP) | CDP + Reduced thioredoxin => dCDP + H2O + Oxidized thioredoxin | cytosol | 1.17.4.1 | RR41_RS15550 or RR41_RS15540 | -
Cytidylate Kinase (dCMP) | ATP + dCMP <=> ADP + dCDP | cytosol | 2.7.4.13, 2.7.4.14, 2.7.4.25 | RR41_RS12130 | -
Nucleoside-Diphosphate Kinase (ATP:dCDP) | ATP + dCDP <=> ADP + dCTP | cytosol | 2.7.4.6 | RR41_RS16465 | -
dCTP deaminase | dCTP + H2O + H+ => dUTP + Ammonium | cytosol | 3.5.4.13 | RR41_RS15340 | -
Nucleoside-Diphosphate Kinase (ATP:dUDP) | ATP + dUDP <=> ADP + dUTP | cytosol | 2.7.4.6 | RR41_RS16465 | -
Deoxyguanylate Kinase (dGMP:ATP) | ATP + dGMP <=> ADP + dGDP | cytosol | 2.7.4.12, 2.7.4.13, 2.7.4.8 | RR41_RS01665 | -
Nucleoside-Diphosphate Kinase (ATP:dGDP) | ATP + dGDP <=> ADP + dGTP | cytosol | 2.7.4.6 | RR41_RS16465 | -
Deoxyuridine Phosphorylase | Deoxyuridine + phosphate <=> 2-Deoxy-D-ribose 1-phosphate + uracil | cytosol | 2.4.2.1, 2.4.2.2, 2.4.2.3, 2.4.2.4 | RR41_RS00320 | -
hypoxanthine dehydrogenase | H2O + Hypoxanthine + NAD+ => H+ + NADH + Xanthine | cytosol | 1.17.1.4 | RR41_RS05590 or RR41_RS05585 or RR41_RS05585 | -
Purine-Nucleoside Phosphorylase (Xanthosine) | phosphate + xanthosine <=> alpha-D-Ribose 1-phosphate + Xanthine | cytosol | 2.4.2.-, 2.4.2.1 | RR41_RS00320 | -
Purine-Nucleoside Phosphorylase (Adenosine) | Adenosine + phosphate <=> Adenine + alpha-D-Ribose 1-phosphate | cytosol | 2.4.2.1 | RR41_RS00320 | -
IMP Dehydrogenase | H2O + IMP + NAD+ => H+ + NADH + Xanthosine 5-phosphate | cytosol | 1.1.1.205 | RR41_RS00905 or RR41_RS14040 | -
GMP Synthase | ATP + L-glutamine + H2O + Xanthosine 5-phosphate => AMP + L-glutamate + GMP + 2 H+ + Diphosphate | cytosol | 6.3.5.2 | - | -
Guanylate Kinase (GMP:ATP) | ATP + GMP <=> ADP + GDP | cytosol | 2.7.4.8 | RR41_RS01665 | -
guanylate kinase (GMPdATP) | dATP + GMP <=> dADP + GDP | cytosol | 2.7.4.8 | RR41_RS01665 | -
Nucleoside-Diphosphate Kinase (ATP:dADP) | ATP + dADP <=> ADP + dATP | cytosol | 2.7.4.6 | RR41_RS16465 | -
ATP:AMP Phosphotransferase Ec:2.7.4.11 | ATP + dAMP(2-) <=> ADP + dADP | cytosol | 2.7.4.11 | RR41_RS09040 | -
5-Nucleotidase (GMP) | GMP + H2O => Guanosine + phosphate | cytosol | 3.1.3.5 | RR41_RS13035 | -
5-Nucleotidase (XMP) | H2O + Xanthosine 5-phosphate => phosphate + xanthosine | cytosol | 3.1.3.5 | RR41_RS13035 | -
Nucleoside-Diphosphate Kinase (ATP:GDP) | ATP + GDP <=> ADP + GTP | cytosol | 2.7.4.6 | RR41_RS16465 | -
5-Nucleotidase (dAMP) | dAMP(2-) + H2O => 2-deoxyadenosine + phosphate | cytosol | 3.1.3.5, 3.1.3.89 | RR41_RS13035 | -
Deoxyadenosine Deaminase | 2-deoxyadenosine + H2O + H+ => Deoxyinosine + Ammonium | cytosol | 3.5.4.4 | RR41_RS09970 or RR41_RS15675 | -
5-Nucleotidase (AMP) | AMP + H2O => Adenosine + phosphate | cytosol | 3.1.3.5 | RR41_RS13035 | -
5-Nucleotidase (dGMP) | dGMP + H2O => Deoxyguanosine + phosphate | cytosol | 3.1.3.5, 3.1.3.89 | RR41_RS13035 | -
guanosine-3,5-bis(diphosphate) 3-diphosphatase | H2O + Guanosine 3,5-bis(diphosphate) => GDP + Diphosphate | cytosol | 3.1.7.2 | RR41_RS16080 or RR41_RS01655 | -
Ribonucleoside-Diphosphate Reductase (ADP) | ADP + Reduced thioredoxin => dADP + H2O + Oxidized thioredoxin | cytosol | 1.17.4.1 | RR41_RS15550 or RR41_RS15540 | -
Ribonucleoside-Diphosphate Reductase (GDP) | GDP + Reduced thioredoxin => dGDP + H2O + Oxidized thioredoxin | cytosol | 1.17.4.1 | RR41_RS15550 or RR41_RS15540 | -
Ribonucleoside-Diphosphate Reductase (UDP) | Reduced thioredoxin + UDP => dUDP + H2O + Oxidized thioredoxin | cytosol | 1.17.4.1 | RR41_RS15550 or RR41_RS15540 | -
Sulfate Adenylyltransferase | ATP + H+ + sulfate => 5-adenylyl sulfate(2-) + Diphosphate | cytosol | 2.7.7.4 | RR41_RS08930 or RR41_RS08935 | -
Adenylyl-Sulfate Kinase | 5-adenylyl sulfate(2-) + ATP => ADP + H+ + Phosphoadenosine phosphosulfate | cytosol | 2.7.1.25 | RR41_RS08935 | -
Thymidylate Synthase | dUMP + 5,10-Methylenetetrahydrofolate => 7,8-Dihydrofolate + dTMP | cytosol | 2.1.1.45 | RR41_RS16685 | -
DTMP Kinase | ATP + dTMP => ADP + dTDP | cytosol | 2.7.4.12, 2.7.4.13, 2.7.4.9 | RR41_RS09580 or RR41_RS04810 | -
Nucleoside-Diphosphate Kinase (ATP:dTDP) | ATP + dTDP <=> ADP + dTTP | cytosol | 2.7.4.6 | RR41_RS16465 | -
UMP Kinase | ATP + UMP <=> ADP + UDP | cytosol | 2.7.4.14, 2.7.4.22, 2.7.4.4 | - | -
ITPcytidine 5-phosphotransferase | Cytidine + ITP(3-) => CMP + H+ + IDP(3-) | cytosol | 2.7.4.14 | RR41_RS12130 | -
Nucleoside-Diphosphate Kinase (ATP:IDP) | ATP + IDP(3-) <=> ADP + ITP(3-) | cytosol | 2.7.4.6 | RR41_RS16465 | -